Starch and sucrose metabolism - Aliivibrio salmonicida
KEGG pathway vsa00500
Organism: Aliivibrio salmonicida (Prokaryotes > Bacteria > other Gammaproteobacteria > Aliivibrio)
The steps and any description are KEGG's general ones. This genome's genes are matched to them by orthology.
Class: Metabolism > Carbohydrate metabolism

Trehalose biosynthesis, D-glucose-1P => trehalose (module M00565, partly present)
Step 1: D-Glucose 1-phosphate => ADP-glucose. ATP + D-Glucose 1-phosphate <=> Diphosphate + ADP-glucose (R00948, EC 2.7.7.27). Catalysed by glucose-1-phosphate adenylyltransferase: VSAL_II0238.
Step 2: ADP-glucose => Amylose. ADP-glucose + Amylose <=> ADP + Amylose (R02421, EC 2.4.1.21). Catalysed by starch synthase: VSAL_II0239.
Step 3: Amylose => Starch. Reaction R02110. No gene is listed for this step.
Step 4: Starch => Maltodextrin. Starch + n H2O <=> (n+1) Maltodextrin (R11261, EC 3.2.1.68). Catalysed by isoamylase: VSAL_II0232.
Step 5: Maltodextrin <=> 1-alpha-D-[(1->4)-alpha-D-Glucosyl](n-1)-alpha-D-glucopyranoside. Reaction R01824. No gene is listed for this step.
Step 6: 1-alpha-D-[(1->4)-alpha-D-Glucosyl](n-1)-alpha-D-glucopyranoside => alpha,alpha-Trehalose. Reaction R11256. No gene is listed for this step.

Glycogen degradation, glycogen => glucose-6P (module M00855, partly present)
Step 1: Starch => D-Glucose 1-phosphate. Starch + Orthophosphate <=> Amylose + D-Glucose 1-phosphate (R02111, EC 2.4.1.1). Catalysed by glycogen phosphorylase: malP (VSAL_II0038); 4-alpha-glucanotransferase: malQ (VSAL_II0039).
Step 2: D-Glucose 1-phosphate <=> D-Glucose 6-phosphate (R08639, EC 5.4.2.2). Catalysed by phosphoglucomutase: pgm (VSAL_I0839).

Further reactions
- D-Glucose 1-phosphate => UDP-glucose. UTP + D-Glucose 1-phosphate <=> Diphosphate + UDP-glucose (R00289, EC 2.7.7.9). Catalysed by UTP--glucose-1-phosphate uridylyltransferase: galU (VSAL_I0448).
- D-Glucose 6-phosphate <=> D-Fructose 6-phosphate (R00771, EC 5.3.1.9). Catalysed by glucose-6-phosphate isomerase: pgi (VSAL_I0385).
- alpha,alpha'-Trehalose 6-phosphate => D-Glucose + D-Glucose 6-phosphate. H2O + alpha,alpha'-Trehalose 6-phosphate <=> D-Glucose + D-Glucose 6-phosphate (R00837, EC 3.2.1.93). Catalysed by trehalose-6-phosphate hydrolase: treA (VSAL_II0578).
- alpha,alpha-Trehalose => alpha,alpha'-Trehalose 6-phosphate. alpha,alpha-Trehalose + Protein N(pi)-phospho-L-histidine <=> alpha,alpha'-Trehalose 6-phosphate + Protein histidine (R02780, EC 2.7.1.201). Catalysed by sugar PTS system EIIA component: crr (VSAL_I2359); trehalose PTS system EIIBC or EIIBCA component: treB (VSAL_II0577).
- Cellobiose => 6-Phospho-beta-D-glucosyl-(1,4)-D-glucose. Protein N(pi)-phospho-L-histidine + Cellobiose <=> Protein histidine + 6-Phospho-beta-D-glucosyl-(1,4)-D-glucose (R11172, EC 2.7.1.205). Catalysed by cellobiose PTS system EIIA component: bglI (VSAL_I0707), chbA (VSAL_I1660); cellobiose PTS system EIIB component: bglE (VSAL_I0704), VSAL_I1659; cellobiose PTS system EIIC component: VSAL_I0703.
- 6-Phospho-beta-D-glucosyl-(1,4)-D-glucose => D-Glucose 6-phosphate + D-Glucose. 6-Phospho-beta-D-glucosyl-(1,4)-D-glucose + H2O <=> D-Glucose + D-Glucose 6-phosphate (R00839, EC 3.2.1.86). Catalysed by 6-phospho-beta-glucosidase: VSAL_II1024; 6-phospho-beta-glucosidase: pbgA (VSAL_I0705).
- Starch <=> Dextrin + Maltose (R02112, EC 3.2.1.1). Catalysed by alpha-amylase: VSAL_I1289, malS (VSAL_I2966).
- Maltose => Maltose 6'-phosphate. Protein N(pi)-phospho-L-histidine + Maltose <=> Protein histidine + Maltose 6'-phosphate (R04111, EC 2.7.1.208). Catalysed by sugar PTS system EIIA component: crr; maltose/glucose PTS system EIICB component: malX (VSAL_I1615).
- Maltose => D-Glucose + Amylose. Amylose + n D-Glucose <=> n Maltose (R05196, EC 2.4.1.25). Catalysed by 4-alpha-glucanotransferase: malQ.
- Maltodextrin => Maltose. Maltodextrin + H2O <=> Maltose (R11262, EC 3.2.1.1). Catalysed by alpha-amylase: VSAL_I1289, malS.
- UDP-glucose => Cellulose. UDP-glucose + Cellulose <=> UDP + Cellulose (R02889, EC 2.4.1.12). Catalysed by cellulose synthase (UDP-forming): bcsA (VSAL_II0932).

Compounds on the reference map, across all species
UDP-glucose; D-Glucose; D-Fructose 6-phosphate; Sucrose; D-Glucose 6-phosphate; D-Fructose; D-Glucose 1-phosphate; Cellobiose; Maltose; Isomaltose; Starch; Dextran; GDP-glucose; ADP-glucose; CDP-glucose; beta-D-Glucose 1-phosphate; alpha,alpha'-Trehalose 6-phosphate; Amylose; Dextrin; Cellulose; beta-D-Glucoside; 1,3-beta-D-Glucan; Cyclomaltodextrin; alpha,alpha-Trehalose; alpha-D-Glucose 1,6-bisphosphate; Levanbiose; Cellodextrin; Maltodextrin; Sucrose 6'-phosphate; Maltose 6'-phosphate; (2,1-beta-D-Fructosyl)n; 6-Phospho-beta-D-glucosyl-(1,4)-D-glucose; 3-Ketosucrose; Levan; 1-alpha-D-[(1->4)-alpha-D-Glucosyl](n-1)-alpha-D-glucopyranoside; Sucrose 6-phosphate; alpha-Maltose 1-phosphate

Related pathways
- Glycolysis / Gluconeogenesis; Mycolic acid biosynthesis; Amino sugar and nucleotide sugar metabolism
